Glycolate biosynthesis in Parahaemophilus pittmaniae

Class: Organic acid metabolism. Proteins placed by automatic annotation (unreviewed entries).

Sub-pathway: glycolate from 2-phosphoglycolate
Step 1 of 1: phosphoglycolate phosphatase (EC 3.1.3.18). Genes: gph (NCTC13335_00491, A0A377IYN2)
  2-phosphoglycolate + H2O = glycolate + phosphate [RHEA:14369]
